Organism: Solanum lycopersicum
Source: MapMan bin assignment (MapMan store resource 539)

Genes assigned to this bin (1):
- Solyc04g074150

MapMan bin: RNA processing > RNA modification > tRNA maturation > tRNA methylation > TRM11-TRM112 tRNA guanine-methyltransferase complex > component TRM112
Identifier: 16.2.4.12.5.2
Parent bin: RNA processing > RNA modification > tRNA maturation > tRNA methylation > TRM11-TRM112 tRNA guanine-methyltransferase complex
